Polypeptide chain elongation in Bifidobacterium callitrichidarum

Class: Protein biosynthesis. Proteins placed by automatic annotation (unreviewed entries).

Other members. Genes: efp (DF196_07970, A0A2U2N7P3)
